Organism: Nesterenkonia pannonica DSM 29786, genome GCF_019575955.1 (Actinomycetota); 7 of 23 orthologous groups of one pathway present.

- AroE, Shikimate 5-dehydrogenase (COG0169; EC 1.1.1.25): K0H76_RS01650 (WP_258934229.1, 81 aa), K0H76_RS01655 (WP_258934230.1, 80 aa), K0H76_RS10450 (WP_258932942.1, 298 aa)
  shikimate + NADP(+) = 3-dehydroshikimate + NADPH + H(+)
- AroK, Shikimate kinase (COG0703; EC 2.7.1.71): K0H76_RS10460 (WP_258932943.1, 75 aa)
  shikimate + ATP = 3-phosphoshikimate + ADP + H(+)
- AroA, 5-enolpyruvylshikimate-3-phosphate synthase (COG0128; EC 2.5.1.19): K0H76_RS07780 (WP_258935034.1, 107 aa), K0H76_RS07790 (WP_258935035.1, 107 aa), K0H76_RS07795 (WP_258935036.1, 105 aa)
  3-phosphoshikimate + phosphoenolpyruvate = 5-O-(1-carboxyvinyl)-3-phosphoshikimate + phosphate
- TrpE, Anthranilate/para-aminobenzoate synthases component I (COG0147): K0H76_RS04700 (WP_258934646.1, 215 aa), K0H76_RS04705 (WP_258934647.1, 205 aa)
- PabA, Anthranilate/para-aminobenzoate synthase component II (glutamine amidotransferase) (COG0512): K0H76_RS01540 (WP_258934218.1, 93 aa)
- TrpC, Indole-3-glycerol phosphate synthase (COG0134; EC 4.1.1.48): K0H76_RS14225 (WP_258933396.1, 271 aa)
  1-(2-carboxyphenylamino)-1-deoxy-D-ribulose 5-phosphate + H(+) = (1S,2R)-1-C-(indol-3-yl)glycerol 3-phosphate + CO2 + H2O
- TrpB, Tryptophan synthase beta chain (COG0133; EC 4.2.1.20): K0H76_RS14220 (WP_258933395.1, 262 aa)
  (1S,2R)-1-C-(indol-3-yl)glycerol 3-phosphate + L-serine = D-glyceraldehyde 3-phosphate + L-tryptophan + H2O
Not found in this genome: AroGA (COG2876), AroG1 (COG0722), AroG2 (COG3200), AroB (COG0337), AroD (COG0710), AroQ (COG0757), AroK2 (COG1685), AroC (COG0082), PheA (COG1605), AroH (COG4401), PheA2 (COG0077), TyrA (COG0287), TrpD (COG0547), TrpF (COG0135), TrpA (COG0159), TrpB2 (COG1350)

Pathway or system: Aromatic amino acid biosynthesis.
